A KEGG organism pathway
Organism: Paracoccus sp. Arc7-R13 (Prokaryotes > Bacteria > Alphaproteobacteria > Paracoccus)
The steps and any description are KEGG's general ones. This genome's genes are matched to them by orthology.

Genes
  EOJ32_03425: long-chain fatty acid--CoA ligase [K01897; EC 6.2.1.3]
  EOJ32_16100: MCD, Malonyl-CoA decarboxylase MCD [K01578; EC 4.1.1.9]
  EOJ32_04515: alanine--glyoxylate aminotransferase family protein [K00830; EC 2.6.1.44, 2.6.1.45, 2.6.1.51]
  EOJ32_15255: NADP-dependent isocitrate dehydrogenase [K00031; EC 1.1.1.42]
  EOJ32_18490: NADP-dependent isocitrate dehydrogenase [K00031; EC 1.1.1.42]
  EOJ32_10765: hydroxymethylglutaryl-CoA lyase [K01640; EC 4.1.3.4]
  EOJ32_14345: hydroxymethylglutaryl-CoA lyase [K01640; EC 4.1.3.4]
  EOJ32_05325: catalase [K03781; EC 1.11.1.6]
  EOJ32_15735: superoxide dismutase [K04564; EC 1.15.1.1]
  EOJ32_18435: superoxide dismutase [K04564; EC 1.15.1.1]
  EOJ32_18365: aminotransferase class V-fold PLP-dependent enzyme [K00830; EC 2.6.1.44, 2.6.1.45, 2.6.1.51]

The pathway described above: Peroxisome - Paracoccus sp. Arc7-R13
KEGG pathway parr04146
Class: Cellular Processes > Transport and catabolism
